Organism: Zea mays

Inferred computationally, by protein orthology, from the curated rice pathway; names of forms and residue numbers follow that pathway's proteins.

Steps (the source gives no order):

Step 1. Degradation of isopentenyladenine
H+ + H2O + FAD + isopentenyladenine => FADH2 + 3-methyl-2-butenal + Adenine
Takes place in: endoplasmic reticulum lumen
Catalysed by: CKX3 (CKX6), cytokinin dehydrogenase activity (EC 1.5.99.12)
Where:
  isopentenyladenine = N(6)-dimethylallyladenine
  3-methyl-2-butenal = 3-methylbut-2-enal

Step 2. Degradation of trans-zeatin
H+ + H2O + FAD + trans-zeatin => FADH2 + Adenine + 3-methyl-4-trans-hydroxy-2-butenal
Takes place in: endoplasmic reticulum lumen

Step 3. Degradation of trans-zeatin riboside
H+ + H2O + FAD + trans-zeatin riboside => FADH2 + adenosine + 3-methyl-4-trans-hydroxy-2-butenal
Takes place in: endoplasmic reticulum lumen
Where:
  trans-zeatin riboside = 9-ribosyl-trans-zeatin

Members (1): CKX6

Name of the pathway: Regulation of lemma joint development and leaf angle by cytokinin
Plant Reactome R-ZMA-9828944; GO: gravitropism (GO:0009630)

Parent pathway: Shoot gravitropism: development, growth, and architecture of shoot in response to gravity